One subsystem of Gut microbiome atlas model msp_0472, a genome-scale metabolic model of unclassified Clostridiales Family XIII. Incertae Sedis (metagenomic species pangenome msp_0472): 10 reactions.
The model file names no subsystems; reactions are grouped by the subsystem or pathway that their identifiers have in BiGG, VMH, KEGG or MetaCyc, so a group may be only a fragment of its pathway.

1. ATP:pyruvate,orthophosphate phosphotransferase, EC 2.7.9.1
   PPi + AMP + Phosphoenolpyruvate -> ATP + Phosphate + Pyruvate + H+  (cytosol)

2. Pyruvate:oxygen 2-oxidoreductase (phosphorylating), EC 1.2.3.3
   O2 + Phosphate + Pyruvate + 2 H+ -> CO2 + H2O2 + Acetylphosphate  (cytosol)

3. Acetyl phosphate phosphohydrolase, EC 3.6.1.7
   H2O + Acetylphosphate -> Phosphate + Acetate + 2 H+  (cytosol)

4. Acetyl-CoA:formate C-acetyltransferase, EC 2.3.1.54
   CoA + Pyruvate -> Acetyl-CoA + Formate  (cytosol)

5. Acetyl-CoA hydrolase, EC 3.1.2.1
   H2O + Acetyl-CoA -> CoA + Acetate + H+  (cytosol)

6. (S)-Malate:NADP+ oxidoreductase(oxaloacetate-decarboxylating), EC 1.1.1.38, 1.1.1.39, 1.1.1.40, 4.1.1.3
   NAD + L-Malate <-> NADH + CO2 + Pyruvate  (cytosol)

7. (S)-Malate:NADP+ oxidoreductase(oxaloacetate-decarboxylating), EC 1.1.1.38, 1.1.1.39, 1.1.1.40, 4.1.1.3
   NADP + L-Malate <-> NADPH + CO2 + Pyruvate  (cytosol)

8. Oxaloacetate carboxy-lyase, EC 4.1.1.3
   Oxaloacetate + H+ -> CO2 + Pyruvate  (cytosol)

9. S-(2-Hydroxyacyl)glutathione hydrolase, EC 3.1.2.6
   H2O + (R)-S-Lactoylglutathione -> GSH + H+ + D-Lactate  (cytosol)

10. NTP:pyruvate O2-phosphotransferase, EC 2.7.1.40
   Phosphoenolpyruvate + NDP -> Pyruvate + NTP  (cytosol)

Subsystem: Pyruvate metabolism